Organism: Photobacterium marinum. Proteins placed by automatic annotation (unreviewed entries).

Sub-pathway: N-formimidoyl-L-glutamate from L-histidine
Step 1 of 3: histidine ammonia-lyase (EC 4.3.1.3). Genes: hutH (C942_03303, L8J6N3)
  L-histidine = trans-urocanate + NH4(+) [RHEA:21232]
Step 2 of 3: urocanate hydratase (EC 4.2.1.49). Genes: hutU (C942_03302, L8J8R1)
  4-imidazolone-5-propanoate = trans-urocanate + H2O [RHEA:13101]
Step 3 of 3: imidazolonepropionase (EC 3.5.2.7). Genes: hutI (C942_03300, L8J4R1)
  4-imidazolone-5-propanoate + H2O = N-formimidoyl-L-glutamate [RHEA:23660]

Sub-pathway: L-glutamate from N-formimidoyl-L-glutamate (hydrolase route)
Step 1 of 1: formimidoylglutamase (EC 3.5.3.8). Genes: hutG (C942_03301, L8J515)
  N-formimidoyl-L-glutamate + H2O = formamide + L-glutamate [RHEA:22492]

Pathway: L-histidine degradation into L-glutamate (amino-acid degradation) in Photobacterium marinum.
